Pectin biosynthesis in Rhododendron williamsianum

Class: Glycan metabolism. Proteins placed by automatic annotation (unreviewed entries).

Other members. Genes: C3L33_20243 (A0A6A4KQ54), C3L33_18697 (A0A6A4KUS7), C3L33_20665 (A0A6A4KVR5), C3L33_15303 (A0A6A4KZ43), C3L33_18769 (A0A6A4L0V6), C3L33_18696 (A0A6A4L2L3), C3L33_10498 (A0A6A4LAN0), C3L33_09943 (A0A6A4LFX1), C3L33_08042 (A0A6A4LHA8), C3L33_12073 (A0A6A4LHS0), C3L33_09913 (A0A6A4LKG5), C3L33_07158 (A0A6A4LNT5), C3L33_07438 (A0A6A4LTT9), C3L33_04355 (A0A6A4MBA6), C3L33_01480 (A0A6A4MLH3)
